Organism: Solanum tuberosum
Source: MapMan bin assignment (PLAZA 5.0)

Genes assigned to this bin (1):
- LOC102595076 (4-alpha-glucanotransferase, chloroplastic/amyloplastic-like)

MapMan bin: Carbohydrate metabolism > starch metabolism > degradation > hydrolysis and phosphorolysis > plastidial glucanotransferase (DPE1)
Identifier: 3.2.3.3.3
Parent bin: Carbohydrate metabolism > starch metabolism > degradation > hydrolysis and phosphorolysis
